# Caffeine metabolism - Drosophila arizonae
KEGG pathway daz00232
Organism: Drosophila arizonae (Eukaryotes > Animals > Insects > Diptera)
Projected from a reference pathway through KEGG orthologs, so not all of it need apply to this organism.
Class: Metabolism > Biosynthesis of other secondary metabolites

[Reactions]
* 1-Methylxanthine => 1-Methyluric acid. 1-Methylxanthine + H2O + Oxygen <=> 1-Methyluric acid + Hydrogen peroxide (R07942, EC 1.17.3.2). Catalysed by xanthine dehydrogenase/oxidase: ry (108616762), AOX2 (108620959).
* 1,7-Dimethylxanthine => 1,7-Dimethyluric acid. 1,7-Dimethylxanthine + Oxygen + H2O <=> 1,7-Dimethyluric acid + Hydrogen peroxide (R07977, EC 1.17.3.2). Catalysed by xanthine dehydrogenase/oxidase: ry, AOX2.
* Theobromine => 3,7-Dimethyluric acid. Theobromine + H2O + Oxygen <=> 3,7-Dimethyluric acid + Hydrogen peroxide (R07978, EC 1.17.3.2). Catalysed by xanthine dehydrogenase/oxidase: ry, AOX2.
* 7-Methylxanthine => 7-Methyluric acid. 7-Methylxanthine + Oxygen + H2O <=> 7-Methyluric acid + Hydrogen peroxide (R07979, EC 1.17.3.2). Catalysed by xanthine dehydrogenase/oxidase: ry, AOX2.
